EMBL GEMs Neisseria wadsworthii 9715: Glycerophospholipid metabolism
Organism: Neisseria wadsworthii 9715
137 reactions and 17 genes.
The model file names no subsystems; reactions are grouped by the subsystem or pathway that their identifiers have in BiGG, VMH, KEGG or MetaCyc, so a group may be only a fragment of its pathway.

1. 2-acyl-glycerophospho-ethanolamine acyltransferase (n-C14:0)
   2-Acyl-sn-glycero-3-phosphoethanolamine (n-C14:0) + ATP + Tetradecanoate (n-C14:0) => AMP + Phosphatidylethanolamine (ditetradecanoyl, n-C14:0) + Diphosphate  (cytosol)
   Genes: WP_009116882.1

2. 2-acyl-glycerophospho-ethanolamine acyltransferase (n-C16:0), EC 2.3.1.40
   2-Acyl-sn-glycero-3-phosphoethanolamine (n-C16:0) + ATP + Hexadecanoate (n-C16:0) => AMP + Phosphatidylethanolamine (dihexadecanoyl, n-C16:0) + Diphosphate  (cytosol)
   Genes: WP_009116882.1

3. 2-acyl-glycerophospho-ethanolamine acyltransferase (n-C16:1)
   2-Acyl-sn-glycero-3-phosphoethanolamine (n-C16:1) + ATP + Hexadecenoate (n-C16:1) => AMP + Phosphatidylethanolamine (dihexadec-9enoyl, n-C16:1) + Diphosphate  (cytosol)
   Genes: WP_009116882.1

4. 2-acyl-glycerophospho-ethanolamine acyltransferase (n-C18:0), EC 2.3.1.40
   2-Acyl-sn-glycero-3-phosphoethanolamine (n-C18:0) + ATP + Octadecanoate (n-C18:0) => AMP + Phosphatidylethanolamine (dioctadecanoyl, n-C18:0) + Diphosphate  (cytosol)
   Genes: WP_009116882.1

5. 2-acyl-glycerophospho-ethanolamine acyltransferase (n-C18:1)
   2-Acyl-sn-glycero-3-phosphoethanolamine (n-C18:1) + ATP + Octadecenoate (n-C18:1) => AMP + Phosphatidylethanolamine (dioctadec-11-enoyl, n-C18:1) + Diphosphate  (cytosol)
   Genes: WP_009116882.1

6. 2-acyl-glycerophospho-glycerol acyltransferase (n-C14:0)
   2-Acyl-sn-glycero-3-phosphoglycerol (n-C14:0) + ATP + Tetradecanoate (n-C14:0) => AMP + Phosphatidylglycerol (ditetradecanoyl, n-C14:0) + Diphosphate  (cytosol)
   Genes: WP_009116882.1

7. 2-acyl-glycerophospho-glycerol acyltransferase (n-C16:0)
   2-Acyl-sn-glycero-3-phosphoglycerol (n-C16:0) + ATP + Hexadecanoate (n-C16:0) => AMP + Phosphatidylglycerol (dihexadecanoyl, n-C16:0) + Diphosphate  (cytosol)
   Genes: WP_009116882.1

8. 2-acyl-glycerophospho-glycerol acyltransferase (n-C16:1)
   2-Acyl-sn-glycero-3-phosphoglycerol (n-C16:1) + ATP + Hexadecenoate (n-C16:1) => AMP + Phosphatidylglycerol (dihexadec-9-enoyl, n-C16:1) + Diphosphate  (cytosol)
   Genes: WP_009116882.1

9. 2-acyl-glycerophospho-glycerol acyltransferase (n-C18:0)
   2-Acyl-sn-glycero-3-phosphoglycerol (n-C18:0) + ATP + Octadecanoate (n-C18:0) => AMP + Phosphatidylglycerol (dioctadecanoyl, n-C18:0) + Diphosphate  (cytosol)
   Genes: WP_009116882.1

10. 2-acyl-glycerophospho-glycerol acyltransferase (n-C18:1)
   2-Acyl-sn-glycero-3-phosphoglycerol (n-C18:1) + ATP + Octadecenoate (n-C18:1) => AMP + Phosphatidylglycerol (dioctadec-11-enoyl, n-C18:1) + Diphosphate  (cytosol)
   Genes: WP_009116882.1

11. Acyl-(acyl carrier protein):phosphate acyltransferase (C12:0)
   Dodecanoyl-ACP (n-C12:0ACP) + H+ + Phosphate => Acyl carrier protein + Dodecanoly-phosphate (n-C12:0)  (cytosol)
   Genes: WP_009117097.1 or (WP_009117097.1 and WP_009117440.1)

12. Acyl-phosphate:glycerol-3-phosphate acyltransferase (C12:0)
   Dodecanoly-phosphate (n-C12:0) + Glycerol 3-phosphate => 1-dodecanoyl-sn-glycerol 3-phosphate + H+ + Phosphate  (cytosol)
   Genes: WP_040667518.1

13. 1-tetradecanoyl-sn-glycerol 3-phosphate O-acyltransferase (n-C12:0), EC 2.3.1.51
   1-dodecanoyl-sn-glycerol 3-phosphate + Dodecanoyl-ACP (n-C12:0ACP) => Acyl carrier protein + 1,2-didodecanoyl-sn-glycerol 3-phosphate  (cytosol)
   Genes: WP_009115840.1 or WP_009115907.1

14. CDP-diacylglycerol synthetase (n-C12:0), EC 2.7.7.41
   CTP + H+ + 1,2-didodecanoyl-sn-glycerol 3-phosphate => CDP-1,2-didodecanoylglycerol + Diphosphate  (cytosol)
   Genes: WP_040667194.1

15. Phosphatidylglycerol synthase (n-C12:0), EC 2.7.8.5
   CDP-1,2-didodecanoylglycerol + Glycerol 3-phosphate => CMP + H+ + Phosphatidylglycerophosphate (didodecanoyl, n-C12:0)  (cytosol)
   Genes: WP_009116107.1

16. Phosphatidylglycerol phosphate phosphatase (n-C14:0), EC 3.1.3.27
   H2O + Phosphatidylglycerophosphate (didodecanoyl, n-C12:0) => Phosphatidylglycerol (didodecanoyl, n-C12:0) + Phosphate  (cytosol)
   Genes: WP_083821181.1

17. Phosphatidylserine syntase (n-C12:0), EC 2.7.8.8
   CDP-1,2-didodecanoylglycerol + L-Serine => CMP + H+ + Phosphatidylserine (didodecanoyl, n-C12:0)  (cytosol)
   Genes: WP_009117321.1

18. Phosphatidylserine decarboxylase (n-C12:0), EC 4.1.1.65
   H+ + Phosphatidylserine (didodecanoyl, n-C12:0) => CO2 + Phosphatidylethanolamine (didodecanoyl, n-C12:0)  (cytosol)
   Genes: WP_040667143.1

19. Acyl-(acyl carrier protein):phosphate acyltransferase (C14:0)
   H+ + Myristoyl-ACP (n-C14:0ACP) + Phosphate => Acyl carrier protein + Tetradecanoyl-phosphate (n-C14:0)  (cytosol)
   Genes: WP_009117097.1 or (WP_009117097.1 and WP_009117440.1)

20. Acyl-phosphate:glycerol-3-phosphate acyltransferase (C14:0)
   Glycerol 3-phosphate + Tetradecanoyl-phosphate (n-C14:0) => 1-tetradecanoyl-sn-glycerol 3-phosphate + H+ + Phosphate  (cytosol)
   Genes: WP_040667518.1

21. 1-tetradecanoyl-sn-glycerol 3-phosphate O-acyltransferase (n-C14:0), EC 2.3.1.51
   1-tetradecanoyl-sn-glycerol 3-phosphate + Myristoyl-ACP (n-C14:0ACP) => Acyl carrier protein + 1,2-ditetradecanoyl-sn-glycerol 3-phosphate  (cytosol)
   Genes: WP_009115840.1 or WP_009115907.1

22. CDP-diacylglycerol synthetase (n-C14:0), EC 2.7.7.41
   CTP + H+ + 1,2-ditetradecanoyl-sn-glycerol 3-phosphate => CDP-1,2-ditetradecanoylglycerol + Diphosphate  (cytosol)

23. Phosphatidylglycerol synthase (n-C14:0)
   CDP-1,2-ditetradecanoylglycerol + Glycerol 3-phosphate => CMP + H+ + Phosphatidylglycerophosphate (ditetradecanoyl, n-C14:0)  (cytosol)
   Genes: WP_009116107.1

24. Phosphatidylglycerol phosphate phosphatase (n-C14:0)
   H2O + Phosphatidylglycerophosphate (ditetradecanoyl, n-C14:0) => Phosphatidylglycerol (ditetradecanoyl, n-C14:0) + Phosphate  (cytosol)
   Genes: WP_083821181.1

25. Phosphatidate phosphatase (n-C14:0)
   H2O + 1,2-ditetradecanoyl-sn-glycerol 3-phosphate => 1,2-Diacyl-sn-glycerol (ditetradecanoyl, n-C14:0) + Phosphate  (cytosol)

26. Diacylglycerol kinase (n-C14:0)
   1,2-Diacyl-sn-glycerol (ditetradecanoyl, n-C14:0) + ATP => ADP + H+ + 1,2-ditetradecanoyl-sn-glycerol 3-phosphate  (cytosol)
   Genes: WP_009117164.1

27. Acyl-(acyl carrier protein):phosphate acyltransferase (C14:1)
   H+ + Phosphate + Cis-tetradec-7-enoyl-[acyl-carrier protein] (n-C14:1) => Acyl carrier protein + Tetradecanoyl-phosphate (n-C14:1)  (cytosol)
   Genes: WP_009117097.1 or (WP_009117097.1 and WP_009117440.1)

28. Acyl-phosphate:glycerol-3-phosphate acyltransferase (C14:1)
   Glycerol 3-phosphate + Tetradecanoyl-phosphate (n-C14:1) => 1-tetradec-7-enoyl-sn-glycerol 3-phosphate + H+ + Phosphate  (cytosol)
   Genes: WP_040667518.1

29. 1-tetradec-7-enoyl-sn-glycerol 3-phosphate O-acyltransferase (n-C14:1), EC 2.3.1.51
   1-tetradec-7-enoyl-sn-glycerol 3-phosphate + Cis-tetradec-7-enoyl-[acyl-carrier protein] (n-C14:1) => Acyl carrier protein + 1,2-ditetradec-7-enoyl-sn-glycerol 3-phosphate  (cytosol)
   Genes: WP_009115840.1 or WP_009115907.1

30. CDP-diacylglycerol synthetase (n-C14:1), EC 2.7.7.41
   CTP + H+ + 1,2-ditetradec-7-enoyl-sn-glycerol 3-phosphate => CDP-1,2-ditetradec-7-enoylglycerol + Diphosphate  (cytosol)

31. Phosphatidylglycerol synthase (n-C14:1)
   CDP-1,2-ditetradec-7-enoylglycerol + Glycerol 3-phosphate => CMP + H+ + Phosphatidylglycerophosphate (ditetradec-7-enoyl, n-C14:1)  (cytosol)
   Genes: WP_009116107.1

32. Phosphatidylglycerol phosphate phosphatase (n-C14:1)
   H2O + Phosphatidylglycerophosphate (ditetradec-7-enoyl, n-C14:1) => Phosphatidylglycerol (ditetradec-7-enoyl, n-C14:1) + Phosphate  (cytosol)
   Genes: WP_083821181.1

33. Acyl-(acyl carrier protein):phosphate acyltransferase (C16:0)
   H+ + Palmitoyl-ACP (n-C16:0ACP) + Phosphate => Acyl carrier protein + Hexadecanoyl-phosphate (n-C16:0)  (cytosol)
   Genes: WP_009117097.1 or (WP_009117097.1 and WP_009117440.1)

34. Acyl-phosphate:glycerol-3-phosphate acyltransferase (C16:0)
   Glycerol 3-phosphate + Hexadecanoyl-phosphate (n-C16:0) => 1-hexadecanoyl-sn-glycerol 3-phosphate + H+ + Phosphate  (cytosol)
   Genes: WP_040667518.1

35. 1-hexadecanoyl-sn-glycerol 3-phosphate O-acyltransferase (n-C16:0), EC 2.3.1.51
   1-hexadecanoyl-sn-glycerol 3-phosphate + Palmitoyl-ACP (n-C16:0ACP) => Acyl carrier protein + 1,2-dihexadecanoyl-sn-glycerol 3-phosphate  (cytosol)
   Genes: WP_009115840.1 or WP_009115907.1

36. CDP-diacylglycerol synthetase (n-C16:0), EC 2.7.7.41
   CTP + H+ + 1,2-dihexadecanoyl-sn-glycerol 3-phosphate => CDP-1,2-dihexadecanoylglycerol + Diphosphate  (cytosol)
   Genes: WP_040667194.1

37. CDPPT160
   CDP-1,2-dihexadecanoylglycerol + Myo-Inositol => CMP + H+ + Phosphatidyl 1D myo inositol  (cytosol)

38. Phosphatidylglycerol synthase (n-C16:0), EC 2.7.8.5
   CDP-1,2-dihexadecanoylglycerol + Glycerol 3-phosphate => CMP + H+ + Phosphatidylglycerophosphate (dihexadecanoyl, n-C16:0)  (cytosol)
   Genes: WP_009116107.1

39. Phosphatidylglycerol phosphate phosphatase (n-C16:0), EC 3.1.3.27
   H2O + Phosphatidylglycerophosphate (dihexadecanoyl, n-C16:0) => Phosphatidylglycerol (dihexadecanoyl, n-C16:0) + Phosphate  (cytosol)
   Genes: WP_083821181.1

40. Phosphatidylserine syntase (n-C16:0), EC 2.7.8.8
   CDP-1,2-dihexadecanoylglycerol + L-Serine => CMP + H+ + Phosphatidylserine (dihexadecanoyl, n-C16:0)  (cytosol)
   Genes: WP_009117321.1

41. Phosphatidylserine decarboxylase (n-C16:0), EC 4.1.1.65
   H+ + Phosphatidylserine (dihexadecanoyl, n-C16:0) => CO2 + Phosphatidylethanolamine (dihexadecanoyl, n-C16:0)  (cytosol)
   Genes: WP_040667143.1

42. Acyl-(acyl carrier protein):phosphate acyltransferase (C16:1)
   H+ + Cis-hexadec-9-enoyl-[acyl-carrier protein] (n-C16:1) + Phosphate => Acyl carrier protein + Hexadecanoyl-phosphate (n-C16:1)  (cytosol)
   Genes: WP_009117097.1 or (WP_009117097.1 and WP_009117440.1)

43. Acyl-phosphate:glycerol-3-phosphate acyltransferase (C16:1)
   Glycerol 3-phosphate + Hexadecanoyl-phosphate (n-C16:1) => 1-hexadec-9-enoyl-sn-glycerol 3-phosphate + H+ + Phosphate  (cytosol)
   Genes: WP_040667518.1

44. 1-hexadec-7-enoyl-sn-glycerol 3-phosphate O-acyltransferase (n-C16:1), EC 2.3.1.51
   1-hexadec-9-enoyl-sn-glycerol 3-phosphate + Cis-hexadec-9-enoyl-[acyl-carrier protein] (n-C16:1) => Acyl carrier protein + 1,2-dihexadec-9-enoyl-sn-glycerol 3-phosphate  (cytosol)
   Genes: WP_009115840.1 or WP_009115907.1

45. CDP-diacylglycerol synthetase (n-C16:1), EC 2.7.7.41
   CTP + H+ + 1,2-dihexadec-9-enoyl-sn-glycerol 3-phosphate => CDP-1,2-dihexadec-9-enoylglycerol + Diphosphate  (cytosol)
   Genes: WP_040667194.1

46. Phosphatidylglycerol synthase (n-C16:1), EC 2.7.8.5
   CDP-1,2-dihexadec-9-enoylglycerol + Glycerol 3-phosphate => CMP + H+ + Phosphatidylglycerophosphate (dihexadec-9-enoyl, n-C16:1)  (cytosol)
   Genes: WP_009116107.1

47. Phosphatidylglycerol phosphate phosphatase (n-C16:1), EC 3.1.3.27
   H2O + Phosphatidylglycerophosphate (dihexadec-9-enoyl, n-C16:1) => Phosphatidylglycerol (dihexadec-9-enoyl, n-C16:1) + Phosphate  (cytosol)
   Genes: WP_083821181.1

48. Phosphatidylserine syntase (n-C16:1), EC 2.7.8.8
   CDP-1,2-dihexadec-9-enoylglycerol + L-Serine => CMP + H+ + Phosphatidylserine (dihexadec-9-enoyl, n-C16:1)  (cytosol)
   Genes: WP_009117321.1

49. Phosphatidylserine decarboxylase (n-C16:1), EC 4.1.1.65
   H+ + Phosphatidylserine (dihexadec-9-enoyl, n-C16:1) => CO2 + Phosphatidylethanolamine (dihexadec-9enoyl, n-C16:1)  (cytosol)
   Genes: WP_040667143.1

50. Acyl-(acyl carrier protein):phosphate acyltransferase (C18:0)
   H+ + Octadecanoyl-ACP (n-C18:0ACP) + Phosphate => Acyl carrier protein + Octadecanoyl-phosphate (n-C18:0)  (cytosol)
   Genes: WP_009117097.1 or (WP_009117097.1 and WP_009117440.1)

51. Acyl-phosphate:glycerol-3-phosphate acyltransferase (C18:0)
   Glycerol 3-phosphate + Octadecanoyl-phosphate (n-C18:0) => 1-octadecanoyl-sn-glycerol 3-phosphate + H+ + Phosphate  (cytosol)
   Genes: WP_040667518.1

52. 1-octadecanoyl-sn-glycerol 3-phosphate O-acyltransferase (n-C18:0), EC 2.3.1.51
   1-octadecanoyl-sn-glycerol 3-phosphate + Octadecanoyl-ACP (n-C18:0ACP) => Acyl carrier protein + 1,2-dioctadecanoyl-sn-glycerol 3-phosphate  (cytosol)
   Genes: WP_009115840.1 or WP_009115907.1

53. CDP-diacylglycerol synthetase (n-C18:0), EC 2.7.7.41
   CTP + H+ + 1,2-dioctadecanoyl-sn-glycerol 3-phosphate => CDP-1,2-dioctadecanoylglycerol + Diphosphate  (cytosol)
   Genes: WP_040667194.1

54. Phosphatidylglycerol synthase (n-C18:0), EC 2.7.8.5
   CDP-1,2-dioctadecanoylglycerol + Glycerol 3-phosphate => CMP + H+ + Phosphatidylglycerophosphate (dioctadecanoyl, n-C18:0)  (cytosol)
   Genes: WP_009116107.1

55. Phosphatidylglycerol phosphate phosphatase (n-C18:0), EC 3.1.3.27
   H2O + Phosphatidylglycerophosphate (dioctadecanoyl, n-C18:0) => Phosphatidylglycerol (dioctadecanoyl, n-C18:0) + Phosphate  (cytosol)
   Genes: WP_083821181.1

56. Phosphatidylserine syntase (n-C18:0), EC 2.7.8.8
   CDP-1,2-dioctadecanoylglycerol + L-Serine => CMP + H+ + Phosphatidylserine (dioctadecanoyl, n-C18:0)  (cytosol)
   Genes: WP_009117321.1

57. Phosphatidylserine decarboxylase (n-C18:0), EC 4.1.1.65
   H+ + Phosphatidylserine (dioctadecanoyl, n-C18:0) => CO2 + Phosphatidylethanolamine (dioctadecanoyl, n-C18:0)  (cytosol)
   Genes: WP_040667143.1

58. Phosphatidate phosphatase (n-C18:0)
   H2O + 1,2-dioctadecanoyl-sn-glycerol 3-phosphate => 1,2-Diacyl-sn-glycerol (dioctadecanoyl, n-C18:0) + Phosphate  (cytosol)

59. Diacylglycerol kinase (n-C18:0)
   1,2-Diacyl-sn-glycerol (dioctadecanoyl, n-C18:0) + ATP => ADP + H+ + 1,2-dioctadecanoyl-sn-glycerol 3-phosphate  (cytosol)
   Genes: WP_009117164.1

60. Acyl-(acyl carrier protein):phosphate acyltransferase (C18:1)
   H+ + Cis-octadec-11-enoyl-[acyl-carrier protein] (n-C18:1) + Phosphate => Acyl carrier protein + Octadecanoyl-phosphate (n-C18:1)  (cytosol)
   Genes: WP_009117097.1 or (WP_009117097.1 and WP_009117440.1)

61. Acyl-phosphate:glycerol-3-phosphate acyltransferase (C18:1)
   Glycerol 3-phosphate + Octadecanoyl-phosphate (n-C18:1) => 1-octadec-11-enoyl-sn-glycerol 3-phosphate + H+ + Phosphate  (cytosol)
   Genes: WP_040667518.1

62. 1-octadec-7-enoyl-sn-glycerol 3-phosphate O-acyltransferase (n-C18:1), EC 2.3.1.51
   1-octadec-11-enoyl-sn-glycerol 3-phosphate + Cis-octadec-11-enoyl-[acyl-carrier protein] (n-C18:1) => Acyl carrier protein + 1,2-dioctadec-11-enoyl-sn-glycerol 3-phosphate  (cytosol)
   Genes: WP_009115840.1 or WP_009115907.1

63. CDP-diacylglycerol synthetase (n-C18:1), EC 2.7.7.41
   CTP + H+ + 1,2-dioctadec-11-enoyl-sn-glycerol 3-phosphate => CDP-1,2-dioctadec-11-enoylglycerol + Diphosphate  (cytosol)
   Genes: WP_040667194.1

64. Phosphatidylglycerol synthase (n-C18:1), EC 2.7.8.5
   CDP-1,2-dioctadec-11-enoylglycerol + Glycerol 3-phosphate => CMP + H+ + Phosphatidylglycerophosphate (dioctadec-11-enoyl, n-C18:1)  (cytosol)
   Genes: WP_009116107.1

65. Phosphatidylglycerol phosphate phosphatase (n-C18:1), EC 3.1.3.27
   H2O + Phosphatidylglycerophosphate (dioctadec-11-enoyl, n-C18:1) => Phosphatidylglycerol (dioctadec-11-enoyl, n-C18:1) + Phosphate  (cytosol)
   Genes: WP_083821181.1

66. Phosphatidylserine syntase (n-C18:1), EC 2.7.8.8
   CDP-1,2-dioctadec-11-enoylglycerol + L-Serine => CMP + H+ + Phosphatidylserine (dioctadec-11-enoyl, n-C18:1)  (cytosol)
   Genes: WP_009117321.1

67. Phosphatidylserine decarboxylase (n-C18:1), EC 4.1.1.65
   H+ + Phosphatidylserine (dioctadec-11-enoyl, n-C18:1) => CO2 + Phosphatidylethanolamine (dioctadec-11-enoyl, n-C18:1)  (cytosol)
   Genes: WP_040667143.1

68. Diacylglycerol kinase (n-C16:0), EC 2.7.1.107
   1,2-Diacyl-sn-glycerol (dihexadecanoyl, n-C16:0) + ATP => ADP + H+ + 1,2-dihexadecanoyl-sn-glycerol 3-phosphate  (cytosol)
   Genes: WP_009117164.1

69. Diacylglycerol kinase (n-C16:1)
   1,2-Diacyl-sn-glycerol (dihexadec-9-enoyl, n-C16:1) + ATP => ADP + H+ + 1,2-dihexadec-9-enoyl-sn-glycerol 3-phosphate  (cytosol)
   Genes: WP_009117164.1

70. Diacylglycerol kinase (n-C18:1)
   1,2-Diacyl-sn-glycerol (dioctadec-11-enoyl, n-C18:1) + ATP => ADP + H+ + 1,2-dioctadec-11-enoyl-sn-glycerol 3-phosphate  (cytosol)
   Genes: WP_009117164.1

71. Lysophospholipase L2 (2-acylglycerophosphotidate, n-C12:0), EC 3.1.1.5
   2-dodecanoyl-sn-glycerol 3-phosphate + H2O => Dodecanoate (n-C12:0) + Glycerol 3-phosphate + 2 H+  (cytosol)

72. 2-acyl-glycerophospho-ethanolamine acyltransferase (n-C12:0)
   2-Acyl-sn-glycero-3-phosphoethanolamine (n-C12:0) + ATP + Dodecanoate (n-C12:0) => AMP + Phosphatidylethanolamine (didodecanoyl, n-C12:0) + Diphosphate  (cytosol)
   Genes: WP_009116882.1

73. 2-acyl-glycerophospho-glycerol acyltransferase (n-C12:0)
   2-Acyl-sn-glycero-3-phosphoglycerol (n-C12:0) + ATP + Dodecanoate (n-C12:0) => AMP + Phosphatidylglycerol (didodecanoyl, n-C12:0) + Diphosphate  (cytosol)
   Genes: WP_009116882.1

74. Glycerol-3-phosphate acyltransferase (C12:0), EC 2.3.1.15
   Dodecanoyl-ACP (n-C12:0ACP) + Glycerol 3-phosphate => 1-dodecanoyl-sn-glycerol 3-phosphate + Acyl carrier protein  (cytosol)
   Genes: WP_009117097.1

75. Glycerol-3-phosphate acyltransferase (C14:0), EC 2.3.1.15
   Glycerol 3-phosphate + Myristoyl-ACP (n-C14:0ACP) => 1-tetradecanoyl-sn-glycerol 3-phosphate + Acyl carrier protein  (cytosol)
   Genes: WP_009117097.1

76. Glycerol-3-phosphate acyltransferase (C16:0), EC 2.3.1.15
   Glycerol 3-phosphate + Palmitoyl-ACP (n-C16:0ACP) => 1-hexadecanoyl-sn-glycerol 3-phosphate + Acyl carrier protein  (cytosol)
   Genes: WP_009117097.1

77. Glycerol-3-phosphate acyltransferase (C16:1), EC 2.3.1.15
   Glycerol 3-phosphate + Cis-hexadec-9-enoyl-[acyl-carrier protein] (n-C16:1) => 1-hexadec-9-enoyl-sn-glycerol 3-phosphate + Acyl carrier protein  (cytosol)
   Genes: WP_009117097.1

78. Glycerol-3-phosphate acyltransferase (C18:0), EC 2.3.1.15
   Glycerol 3-phosphate + Octadecanoyl-ACP (n-C18:0ACP) => 1-octadecanoyl-sn-glycerol 3-phosphate + Acyl carrier protein  (cytosol)
   Genes: WP_009117097.1

79. Glycerol-3-phosphate acyltransferase (C18:1), EC 2.3.1.15
   Glycerol 3-phosphate + Cis-octadec-11-enoyl-[acyl-carrier protein] (n-C18:1) => 1-octadec-11-enoyl-sn-glycerol 3-phosphate + Acyl carrier protein  (cytosol)
   Genes: WP_009117097.1

80. Glycerol-3-phosphate dehydrogenase (NAD), EC 1.1.1.94
   Glycerol 3-phosphate + NAD+ <=> Dihydroxyacetone phosphate + H+ + NADH  (cytosol)
   Genes: WP_009117442.1

81. Glycerol-3-phosphate dehydrogenase (NADP), EC 1.1.1.94
   Dihydroxyacetone phosphate + H+ + NADPH => Glycerol 3-phosphate + NADP+  (cytosol)
   Genes: WP_009117442.1

82. Lysophospholipase L2 (2-acylglycerophosphotidate, n-C14:1), EC 3.1.1.5
   2-tetradec-7-enoyl-sn-glycerol 3-phosphate + H2O => Glycerol 3-phosphate + 2 H+ + Tetradecenoate (n-C14:1)  (cytosol)

83. 2-acyl-glycerophospho-ethanolamine acyltransferase (n-C14:1)
   2-Acyl-sn-glycero-3-phosphoethanolamine (n-C14:1) + ATP + Tetradecenoate (n-C14:1) => AMP + Phosphatidylethanolamine (ditetradec-7-enoyl, n-C14:1) + Diphosphate  (cytosol)
   Genes: WP_009116882.1

84. 2-acyl-glycerophospho-glycerol acyltransferase (n-C14:1)
   2-Acyl-sn-glycero-3-phosphoglycerol (n-C14:1) + ATP + Tetradecenoate (n-C14:1) => AMP + Phosphatidylglycerol (ditetradec-7-enoyl, n-C14:1) + Diphosphate  (cytosol)
   Genes: WP_009116882.1

85. Phosphatidylglycerol phosphate phosphatase (periplasm, n-C14:0), EC 3.1.3.27
   H2O + Phosphatidylglycerophosphate (didodecanoyl, n-C12:0) => Phosphatidylglycerol (didodecanoyl, n-C12:0) + Phosphate  (periplasm)
   Genes: WP_083821181.1

86. Cardiolipin synthase (periplasmic, n-C12:0)
   2 Phosphatidylglycerol (didodecanoyl, n-C12:0) <=> Cardiolipin (tetradodecanoyl, n-C12:0) + Glycerol  (periplasm)
   Genes: WP_009116440.1 or WP_009116569.1 or WP_009116765.1

87. Cardiolipin hydrolase (periplasm, n-C12:0)
   Cardiolipin (tetradodecanoyl, n-C12:0) + H2O => H+ + 1,2-didodecanoyl-sn-glycerol 3-phosphate + Phosphatidylglycerol (didodecanoyl, n-C12:0)  (periplasm)

88. Phospholipase A1 (phosphatidate, n-C12:0) (periplasm), EC 3.1.1.32
   H2O + 1,2-didodecanoyl-sn-glycerol 3-phosphate => 2-dodecanoyl-sn-glycerol 3-phosphate + Dodecanoate (n-C12:0)  (periplasm)
   Genes: WP_009116576.1

89. Phospholipase A1 (phosphatidylglycerol, n-C12:0) (periplasm)
   H2O + Phosphatidylglycerol (didodecanoyl, n-C12:0) => 2-Acyl-sn-glycero-3-phosphoglycerol (n-C12:0) + Dodecanoate (n-C12:0) + H+  (periplasm)
   Genes: WP_009116576.1

90. Cardiolipin synthase (periplasmic, n-C14:0)
   2 Phosphatidylglycerol (ditetradecanoyl, n-C14:0) <=> Cardiolipin (tetratetradecanoyl, n-C14:0) + Glycerol  (periplasm)
   Genes: WP_009116440.1 or WP_009116569.1 or WP_009116765.1

91. Cardiolipin hydrolase (periplasm, n-C14:0)
   Cardiolipin (tetratetradecanoyl, n-C14:0) + H2O => H+ + 1,2-ditetradecanoyl-sn-glycerol 3-phosphate + Phosphatidylglycerol (ditetradecanoyl, n-C14:0)  (periplasm)

92. Phospholipase A2 (phosphatidate, n-C14:0) (periplasm), EC 3.1.1.4
   H2O + 1,2-ditetradecanoyl-sn-glycerol 3-phosphate => 1-tetradecanoyl-sn-glycerol 3-phosphate + H+ + Tetradecanoate (n-C14:0)  (periplasm)
   Genes: WP_009116576.1

93. Lysophospholipase L1 (2-acylglycerophosphotidate, n-C14:0) (periplasm), EC 3.1.1.5
   1-tetradecanoyl-sn-glycerol 3-phosphate + H2O => Glycerol 3-phosphate + H+ + Tetradecanoate (n-C14:0)  (periplasm)

94. Phospholipase A1 (phosphatidylglycerol, n-C14:0) (periplasm)
   H2O + Phosphatidylglycerol (ditetradecanoyl, n-C14:0) => 2-Acyl-sn-glycero-3-phosphoglycerol (n-C14:0) + H+ + Tetradecanoate (n-C14:0)  (periplasm)
   Genes: WP_009116576.1

95. Cardiolipin synthase (periplasmic, n-C14:1)
   2 Phosphatidylglycerol (ditetradec-7-enoyl, n-C14:1) <=> Cardiolipin (tetratetradec-7-enoyl, n-C14:1) + Glycerol  (periplasm)
   Genes: WP_009116440.1 or WP_009116569.1 or WP_009116765.1

96. Cardiolipin hydrolase (periplasm, n-C14:1)
   Cardiolipin (tetratetradec-7-enoyl, n-C14:1) + H2O => H+ + 1,2-ditetradec-7-enoyl-sn-glycerol 3-phosphate + Phosphatidylglycerol (ditetradec-7-enoyl, n-C14:1)  (periplasm)

97. Phospholipase A1 (phosphatidate, n-C14:1) (periplasm), EC 3.1.1.32
   H2O + 1,2-ditetradec-7-enoyl-sn-glycerol 3-phosphate => 2-tetradec-7-enoyl-sn-glycerol 3-phosphate + Tetradecenoate (n-C14:1)  (periplasm)
   Genes: WP_009116576.1

98. Phospholipase A1 (phosphatidylglycerol, n-C14:1) (periplasm)
   H2O + Phosphatidylglycerol (ditetradec-7-enoyl, n-C14:1) => 2-Acyl-sn-glycero-3-phosphoglycerol (n-C14:1) + H+ + Tetradecenoate (n-C14:1)  (periplasm)
   Genes: WP_009116576.1

99. Cardiolipin synthase (periplasmic, n-C16:0)
   2 Phosphatidylglycerol (dihexadecanoyl, n-C16:0) <=> Cardiolipin (tetrahexadecanoyl, n-C16:0) + Glycerol  (periplasm)
   Genes: WP_009116440.1 or WP_009116569.1 or WP_009116765.1

100. Cardiolipin hydrolase (periplasm, n-C16:0)
   Cardiolipin (tetrahexadecanoyl, n-C16:0) + H2O => H+ + 1,2-dihexadecanoyl-sn-glycerol 3-phosphate + Phosphatidylglycerol (dihexadecanoyl, n-C16:0)  (periplasm)

101. Phospholipase A2 (phosphatidate, n-C16:0) (periplasm), EC 3.1.1.4
   H2O + 1,2-dihexadecanoyl-sn-glycerol 3-phosphate => 1-hexadecanoyl-sn-glycerol 3-phosphate + H+ + Hexadecanoate (n-C16:0)  (periplasm)
   Genes: WP_009116576.1

102. Lysophospholipase L1 (2-acylglycerophosphotidate, n-C16:0) (periplasm), EC 3.1.1.5
   1-hexadecanoyl-sn-glycerol 3-phosphate + H2O => Glycerol 3-phosphate + H+ + Hexadecanoate (n-C16:0)  (periplasm)

103. Phospholipase A1 (phosphatidylglycerol, n-C16:0) (periplasm)
   H2O + Phosphatidylglycerol (dihexadecanoyl, n-C16:0) => 2-Acyl-sn-glycero-3-phosphoglycerol (n-C16:0) + H+ + Hexadecanoate (n-C16:0)  (periplasm)
   Genes: WP_009116576.1

104. Cardiolipin synthase (periplasmic, n-C16:1)
   2 Phosphatidylglycerol (dihexadec-9-enoyl, n-C16:1) <=> Cardiolipin (tetrahexadec-9-enoyl, n-C16:1) + Glycerol  (periplasm)
   Genes: WP_009116440.1 or WP_009116569.1 or WP_009116765.1

105. Cardiolipin hydrolase (periplasm, n-C16:1)
   Cardiolipin (tetrahexadec-9-enoyl, n-C16:1) + H2O => H+ + 1,2-dihexadec-9-enoyl-sn-glycerol 3-phosphate + Phosphatidylglycerol (dihexadec-9-enoyl, n-C16:1)  (periplasm)

106. Phospholipase A2 (phosphatidate, n-C16:1) (periplasm)
   H2O + 1,2-dihexadec-9-enoyl-sn-glycerol 3-phosphate => 1-hexadec-9-enoyl-sn-glycerol 3-phosphate + H+ + Hexadecenoate (n-C16:1)  (periplasm)
   Genes: WP_009116576.1

107. Lysophospholipase L1 (2-acylglycerophosphotidate, n-C16:1) (periplasm)
   1-hexadec-9-enoyl-sn-glycerol 3-phosphate + H2O => Glycerol 3-phosphate + H+ + Hexadecenoate (n-C16:1)  (periplasm)

108. Phospholipase A1 (phosphatidylglycerol, n-C16:1) (periplasm)
   H2O + Phosphatidylglycerol (dihexadec-9-enoyl, n-C16:1) => 2-Acyl-sn-glycero-3-phosphoglycerol (n-C16:1) + H+ + Hexadecenoate (n-C16:1)  (periplasm)
   Genes: WP_009116576.1

109. Cardiolipin synthase (periplasmic, n-C18:0)
   2 Phosphatidylglycerol (dioctadecanoyl, n-C18:0) <=> Cardiolipin (tetraoctadecanoyl, n-C18:0) + Glycerol  (periplasm)
   Genes: WP_009116440.1 or WP_009116569.1 or WP_009116765.1

110. Cardiolipin hydrolase (periplasm, n-C18:0)
   Cardiolipin (tetraoctadecanoyl, n-C18:0) + H2O => H+ + 1,2-dioctadecanoyl-sn-glycerol 3-phosphate + Phosphatidylglycerol (dioctadecanoyl, n-C18:0)  (periplasm)

111. Phospholipase A2 (phosphatidate, n-C18:0) (periplasm), EC 3.1.1.4
   H2O + 1,2-dioctadecanoyl-sn-glycerol 3-phosphate => 1-octadecanoyl-sn-glycerol 3-phosphate + H+ + Octadecanoate (n-C18:0)  (periplasm)
   Genes: WP_009116576.1

112. Lysophospholipase L1 (2-acylglycerophosphotidate, n-C18:0) (periplasm), EC 3.1.1.5
   1-octadecanoyl-sn-glycerol 3-phosphate + H2O => Glycerol 3-phosphate + H+ + Octadecanoate (n-C18:0)  (periplasm)

113. Phospholipase A1 (phosphatidylglycerol, n-C18:0) (periplasm)
   H2O + Phosphatidylglycerol (dioctadecanoyl, n-C18:0) => 2-Acyl-sn-glycero-3-phosphoglycerol (n-C18:0) + H+ + Octadecanoate (n-C18:0)  (periplasm)
   Genes: WP_009116576.1

114. Cardiolipin synthase (periplasmic, n-C18:1)
   2 Phosphatidylglycerol (dioctadec-11-enoyl, n-C18:1) <=> Cardiolipin (tetraoctadec-11-enoyl, n-C18:1) + Glycerol  (periplasm)
   Genes: WP_009116440.1 or WP_009116569.1 or WP_009116765.1

115. Cardiolipin hydrolase (periplasm, n-C18:1)
   Cardiolipin (tetraoctadec-11-enoyl, n-C18:1) + H2O => H+ + 1,2-dioctadec-11-enoyl-sn-glycerol 3-phosphate + Phosphatidylglycerol (dioctadec-11-enoyl, n-C18:1)  (periplasm)

116. Phospholipase A2 (phosphatidate, n-C18:1) (periplasm)
   H2O + 1,2-dioctadec-11-enoyl-sn-glycerol 3-phosphate => 1-octadec-11-enoyl-sn-glycerol 3-phosphate + H+ + Octadecenoate (n-C18:1)  (periplasm)
   Genes: WP_009116576.1

117. Lysophospholipase L1 (2-acylglycerophosphotidate, n-C18:1) (periplasm)
   1-octadec-11-enoyl-sn-glycerol 3-phosphate + H2O => Glycerol 3-phosphate + H+ + Octadecenoate (n-C18:1)  (periplasm)

118. Phospholipase A1 (phosphatidylglycerol, n-C18:1) (periplasm)
   H2O + Phosphatidylglycerol (dioctadec-11-enoyl, n-C18:1) => 2-Acyl-sn-glycero-3-phosphoglycerol (n-C18:1) + H+ + Octadecenoate (n-C18:1)  (periplasm)
   Genes: WP_009116576.1

119. Phosphatidylglycerol phosphate phosphatase (periplasm, n-C14:0)
   H2O + Phosphatidylglycerophosphate (ditetradecanoyl, n-C14:0) => Phosphatidylglycerol (ditetradecanoyl, n-C14:0) + Phosphate  (periplasm)
   Genes: WP_083821181.1

120. Phosphatidylglycerol phosphate phosphatase (periplasm, n-C14:1)
   H2O + Phosphatidylglycerophosphate (ditetradec-7-enoyl, n-C14:1) => Phosphatidylglycerol (ditetradec-7-enoyl, n-C14:1) + Phosphate  (periplasm)
   Genes: WP_083821181.1

121. Phosphatidylglycerol phosphate phosphatase (periplasm, n-C16:0), EC 3.1.3.27
   H2O + Phosphatidylglycerophosphate (dihexadecanoyl, n-C16:0) => Phosphatidylglycerol (dihexadecanoyl, n-C16:0) + Phosphate  (periplasm)
   Genes: WP_083821181.1

122. Phosphatidylglycerol phosphate phosphatase (periplasm, n-C16:1), EC 3.1.3.27
   H2O + Phosphatidylglycerophosphate (dihexadec-9-enoyl, n-C16:1) => Phosphatidylglycerol (dihexadec-9-enoyl, n-C16:1) + Phosphate  (periplasm)
   Genes: WP_083821181.1

123. Phosphatidylglycerol phosphate phosphatase (periplasm, n-C18:0), EC 3.1.3.27
   H2O + Phosphatidylglycerophosphate (dioctadecanoyl, n-C18:0) => Phosphatidylglycerol (dioctadecanoyl, n-C18:0) + Phosphate  (periplasm)
   Genes: WP_083821181.1

124. Phosphatidylglycerol phosphate phosphatase (periplasm, n-C18:1), EC 3.1.3.27
   H2O + Phosphatidylglycerophosphate (dioctadec-11-enoyl, n-C18:1) => Phosphatidylglycerol (dioctadec-11-enoyl, n-C18:1) + Phosphate  (periplasm)
   Genes: WP_083821181.1

125. Phospholipase A1 (phosphatidylethanolamine, n-C12:0) (periplasm)
   H2O + Phosphatidylethanolamine (didodecanoyl, n-C12:0) => 2-Acyl-sn-glycero-3-phosphoethanolamine (n-C12:0) + Dodecanoate (n-C12:0) + H+  (periplasm)
   Genes: WP_009116576.1

126. Phospholipase A1 (phosphatidylethanolamine, n-C14:0) (periplasm)
   H2O + Phosphatidylethanolamine (ditetradecanoyl, n-C14:0) => 2-Acyl-sn-glycero-3-phosphoethanolamine (n-C14:0) + H+ + Tetradecanoate (n-C14:0)  (periplasm)
   Genes: WP_009116576.1

127. Phospholipase A1 (phosphatidylethanolamine, n-C14:1) (periplasm)
   H2O + Phosphatidylethanolamine (ditetradec-7-enoyl, n-C14:1) => 2-Acyl-sn-glycero-3-phosphoethanolamine (n-C14:1) + H+ + Tetradecenoate (n-C14:1)  (periplasm)
   Genes: WP_009116576.1

128. Phospholipase A1 (phosphatidylethanolamine, n-C16:0) (periplasm), EC 3.1.1.32
   H2O + Phosphatidylethanolamine (dihexadecanoyl, n-C16:0) => 2-Acyl-sn-glycero-3-phosphoethanolamine (n-C16:0) + H+ + Hexadecanoate (n-C16:0)  (periplasm)
   Genes: WP_009116576.1

129. Phospholipase A1 (phosphatidylethanolamine, n-C16:1) (periplasm)
   H2O + Phosphatidylethanolamine (dihexadec-9enoyl, n-C16:1) => 2-Acyl-sn-glycero-3-phosphoethanolamine (n-C16:1) + H+ + Hexadecenoate (n-C16:1)  (periplasm)
   Genes: WP_009116576.1

130. Phospholipase A1 (phosphatidylethanolamine, n-C18:0) (periplasm), EC 3.1.1.32
   H2O + Phosphatidylethanolamine (dioctadecanoyl, n-C18:0) => 2-Acyl-sn-glycero-3-phosphoethanolamine (n-C18:0) + H+ + Octadecanoate (n-C18:0)  (periplasm)
   Genes: WP_009116576.1

131. Phospholipase A1 (phosphatidylethanolamine, n-C18:1) (periplasm)
   H2O + Phosphatidylethanolamine (dioctadec-11-enoyl, n-C18:1) => 2-Acyl-sn-glycero-3-phosphoethanolamine (n-C18:1) + H+ + Octadecenoate (n-C18:1)  (periplasm)
   Genes: WP_009116576.1

132. Phospholipase A2 (phosphatidylethanolamine, n-C12:0) (periplasm)
   H2O + Phosphatidylethanolamine (didodecanoyl, n-C12:0) => 1-Acyl-sn-glycero-3-phosphoethanolamine (n-C12:0) + Dodecanoate (n-C12:0) + H+  (periplasm)
   Genes: WP_009116576.1

133. Lysophospholipase L1 (2-acylglycerophosphoethanolamine, n-C12:0) (periplasm)
   1-Acyl-sn-glycero-3-phosphoethanolamine (n-C12:0) + H2O => Dodecanoate (n-C12:0) + Sn-Glycero-3-phosphoethanolamine + H+  (periplasm)

134. Phospholipase A2 (phosphatidylethanolamine, n-C16:0) (periplasm)
   H2O + Phosphatidylethanolamine (dihexadecanoyl, n-C16:0) => 1-Acyl-sn-glycero-3-phosphoethanolamine (n-C16:0) + H+ + Hexadecanoate (n-C16:0)  (periplasm)
   Genes: WP_009116576.1

135. Lysophospholipase L1 (2-acylglycerophosphoethanolamine, n-C16:0) (periplasm)
   1-Acyl-sn-glycero-3-phosphoethanolamine (n-C16:0) + H2O => Sn-Glycero-3-phosphoethanolamine + H+ + Hexadecanoate (n-C16:0)  (periplasm)

136. Phospholipase A2 (phosphatidylethanolamine, n-C18:0) (periplasm)
   H2O + Phosphatidylethanolamine (dioctadecanoyl, n-C18:0) => 1-Acyl-sn-glycero-3-phosphoethanolamine (n-C18:0) + H+ + Octadecanoate (n-C18:0)  (periplasm)
   Genes: WP_009116576.1

137. Lysophospholipase L1 (2-acylglycerophosphoethanolamine, n-C18:0) (periplasm)
   1-Acyl-sn-glycero-3-phosphoethanolamine (n-C18:0) + H2O => Sn-Glycero-3-phosphoethanolamine + H+ + Octadecanoate (n-C18:0)  (periplasm)